Glutathione metabolism in Lunatimonas lonarensis

Class: Sulfur metabolism. Proteins placed by automatic annotation (unreviewed entries).

Member: gamma-glutamyltransferase (EC 2.3.2.2); glutathione gamma-glutamate hydrolase (EC 3.4.19.13). Genes: ADIS_3903 (R7ZN20)
  an N-terminal (5-L-glutamyl)-[peptide] + an alpha-amino acid = 5-L-glutamyl amino acid + an N-terminal L-alpha-aminoacyl-[peptide] [RHEA:23904]
  glutathione + H2O = L-cysteinylglycine + L-glutamate [RHEA:28807]
  an S-substituted glutathione + H2O = an S-substituted L-cysteinylglycine + L-glutamate [RHEA:59468]
Member: glutathione gamma-glutamate hydrolase (EC 3.4.19.13); gamma-glutamyltransferase (EC 2.3.2.2). Genes: ADIS_2927 (R7ZQW8), ADIS_0476 (R7ZYB8)
  glutathione + H2O = L-cysteinylglycine + L-glutamate [RHEA:28807]
  an S-substituted glutathione + H2O = an S-substituted L-cysteinylglycine + L-glutamate [RHEA:59468]
  an N-terminal (5-L-glutamyl)-[peptide] + an alpha-amino acid = 5-L-glutamyl amino acid + an N-terminal L-alpha-aminoacyl-[peptide] [RHEA:23904]
